Pentose phosphate pathway in Lactobacillus psittaci DSM 15354

Class: Carbohydrate degradation. Proteins placed by automatic annotation (unreviewed entries).

Sub-pathway: D-ribose 5-phosphate from D-ribulose 5-phosphate (non-oxidative stage)
Step 1 of 1: ribose-5-phosphate isomerase (EC 5.3.1.6). Genes: rpiA (FC23_GL000066, A0A0R1SFB2)
  aldehydo-D-ribose 5-phosphate = D-ribulose 5-phosphate [RHEA:14657]

Sub-pathway: D-ribulose 5-phosphate from D-glucose 6-phosphate (oxidative stage)
Step 1 of 3: glucose-6-phosphate dehydrogenase (NADP(+)) (EC 1.1.1.49); glucose-6-phosphate dehydrogenase [NAD(P)(+)] (EC 1.1.1.363). Genes: zwf (FC23_GL000998, A0A0R1S9E1)
  D-glucose 6-phosphate + NADP(+) = 6-phospho-D-glucono-1,5-lactone + NADPH + H(+) [RHEA:15841]
Step 3 of 3: phosphogluconate dehydrogenase (NADP(+)-dependent, decarboxylating) (EC 1.1.1.44). Genes: FC23_GL001153 (A0A0R1S2V5)
  6-phospho-D-gluconate + NADP(+) = D-ribulose 5-phosphate + CO2 + NADPH [RHEA:10116]
